# Ascorbate and aldarate metabolism - Oncorhynchus kisutch (coho salmon)
KEGG pathway oki00053
Organism: Oncorhynchus kisutch (coho salmon) (Eukaryotes > Animals > Fishes > other Teleostei)
The steps and any description are KEGG's general ones. This genome's genes are matched to them by orthology.
Class: Metabolism > Carbohydrate metabolism

[Ascorbate biosynthesis, animals, glucose-1P => ascorbate (module M00129, partly present)]
Step 1: D-Glucose 1-phosphate => UDP-glucose. UTP + D-Glucose 1-phosphate <=> Diphosphate + UDP-glucose (R00289, EC 2.7.7.9). Catalysed by UTP--glucose-1-phosphate uridylyltransferase: 109865682, 109877076, 109889697, 116372075.
Step 2: UDP-glucose => UDP-glucuronate. UDP-glucose + H2O + 2 NAD+ <=> UDP-glucuronate + 2 NADH + 2 H+ (R00286, EC 1.1.1.22). Catalysed by UDPglucose 6-dehydrogenase: 109873017, 109874257, ugdh (109887858).
Step 3: UDP-glucuronate <=> beta-D-Glucuronoside. UDP-glucuronate + ROH <=> UDP + beta-D-Glucuronoside (R01383, EC 2.4.1.17). Catalysed by glucuronosyltransferase: 109870853, 109871863, 109875977, 109877153, 109878359, 109880398, 109881055, 109881058, 109886171, 109887049, 109892642, 109895081, 109897092, 109899503, 116356321.
Step 4: beta-D-Glucuronoside => D-Glucuronate. H2O + beta-D-Glucuronoside <=> D-Glucuronate + Alcohol (R01478, EC 3.2.1.31). Catalysed by beta-glucuronidase: 109873317, 109893036; klotho: kl (109884211).
Step 5: D-Glucuronate <=> L-Gulonate. L-Gulonate + NADP+ <=> D-Glucuronate + NADPH + H+ (R01481, EC 1.1.1.2). Catalysed by alcohol dehydrogenase (NADP+): akr1a1a (109895995), 109898113, 109902819.
Step 6: L-Gulonate <=> L-Gulono-1,4-lactone. L-Gulono-1,4-lactone + H2O <=> L-Gulonate (R02933, EC 3.1.1.17). Catalysed by gluconolactonase: rgn (109885418), 116359768.
Step 7: L-Gulono-1,4-lactone => Ascorbate. Reaction R03184 then R00647 or R10053. No gene is listed for this step.

[UDP-GlcA biosynthesis, myo-inositol => GlcA => UDP-GlcA (module M00994, partly present)]
Step 1: myo-Inositol => D-Glucuronate. myo-Inositol + Oxygen <=> D-Glucuronate + H2O (R01184, EC 1.13.99.1). Catalysed by inositol oxygenase: miox (109867108).
Step 2: D-Glucuronate <=> D-Glucuronate 1-phosphate. ATP + D-Glucuronate <=> ADP + D-Glucuronate 1-phosphate (R01476, EC 2.7.1.43). Catalysed by glucuronokinase: gkup (109909047).
Step 3: D-Glucuronate 1-phosphate => UDP-glucuronate. Reaction R01381. No gene is listed for this step.

[Further reactions]
  L-Galactose => L-Galactono-1,4-lactone. L-Galactose + NAD+ <=> L-Galactono-1,4-lactone + NADH + H+ (R07675, EC 1.1.1.122). Catalysed by D-threo-aldose 1-dehydrogenase: 109898703, hsd17b14 (109898704).
  UDP-glucuronate => D-Glucuronate. UDP-glucuronate + H2O <=> UDP + D-Glucuronate (R08615, EC 2.4.1.17). Catalysed by glucuronosyltransferase: 109870853, 109871863, 109875977, 109877153, 109878359, 109880398, 109881055, 109881058, 109886171, 109887049, 109892642, 109895081, 109897092, 109899503, 116356321.
  D-Glucuronolactone <=> D-Glucarate. D-Glucuronolactone + NAD+ + 2 H2O <=> D-Glucarate + NADH + H+ (R02957, EC 1.2.1.3). Catalysed by aldehyde dehydrogenase (NAD+): aldh3a2b (109864438), 109876466, 109876471, 109883854, aldh16a1 (109893142), 109901850, 109905018, 109907444; aldehyde dehydrogenase family 9 member A1: aldh9a1b (109874841), 109902815; aldehyde dehydrogenase family 7 member A1: aldh7a1 (109868429).
  2,5-Dioxopentanoate <=> 2-Oxoglutarate. 2,5-Dioxopentanoate + NADP+ + H2O <=> 2-Oxoglutarate + NADPH + H+ (R00264, EC 1.2.1.3). Catalysed by aldehyde dehydrogenase (NAD+): aldh3a2b, 109876466, 109876471, 109883854, aldh16a1, 109901850, 109905018, 109907444.

[Compounds on the reference map, across all species]
Pyruvate; 2-Oxoglutarate; UDP-glucose; Ascorbate; GDP-mannose; myo-Inositol; UDP-glucuronate; D-Glucuronate; D-Arabinose; D-Xylulose 5-phosphate; L-Arabinose; D-Galacturonate; 2,5-Dioxopentanoate; L-Arabinonate; D-Tagaturonate; UDP-D-galacturonate; 3-Dehydro-L-gulonate; D-Arabinono-1,4-lactone; 5-Dehydro-4-deoxy-D-glucarate; 2-Dehydro-3-deoxy-L-arabinonate; L-Gulonate; D-Glucarate; D-Arabinonate; D-Galactarate; L-Gulono-1,4-lactone; Monodehydroascorbate; L-Ribulose 5-phosphate; L-Arabinono-1,4-lactone; L-Galactono-1,4-lactone; 2-Hydroxy-3-oxopropanoate; Threonate; L-Galactose; GDP-L-galactose; D-Glucuronolactone; beta-D-Glucuronoside; 3-Dehydro-L-threonate; L-xylo-Hexulonolactone; L-Xylulose 5-phosphate; 2-Dehydro-3-deoxy-D-xylonate; 2-Dehydro-3-deoxy-D-glucarate; 1-Phospho-alpha-D-galacturonate; (4R,5S)-4,5,6-Trihydroxy-2,3-dioxohexanoate; D-Glucuronate 1-phosphate; L-Xylonate; L-Lyxonate; Dehydroascorbate; Dehydro-D-arabinono-1,4-lactone; 3-Dehydro-L-gulonate 6-phosphate; L-Gulose; L-Gulose 1-phosphate; GDP-L-gulose; beta-L-Galactose 1-phosphate; L-Galactonate; L-Ascorbate 6-phosphate; D-Galactaro-1,5-lactone; D-Galactaro-1,4-lactone; L-Galactono-1,5-lactone

[Related pathways]
  Citrate cycle (TCA cycle); Pentose and glucuronate interconversions; Fructose and mannose metabolism; Amino sugar and nucleotide sugar metabolism; Glyoxylate and dicarboxylate metabolism
